MapMan bin: Protein translocation > chloroplast > inner envelope TIC translocation system > AAA-ATPase motor complex > malate dehydrogenase component
Species: Brassica napus
Database: MapMan bin assignment (PLAZA 5.0)
Identifier: 23.1.3.4.3
Parent bin: Protein translocation > chloroplast > inner envelope TIC translocation system > AAA-ATPase motor complex

Genes assigned to this bin (2):
- C03p71710
- A06p20100
